Pentose and glucuronate interconversion in Salegentibacter salegens

Class: Carbohydrate metabolism. Proteins placed by automatic annotation (unreviewed entries).

Member: glucuronate isomerase (EC 5.3.1.12). Genes: uxaC (SAMN05878281_0579, A0A1M7IJG5), uxaC (SAMN05878281_2436, A0A1M7ME87), uxaC (SAMN05878281_2897, A0A1M7N5V0)
  D-glucuronate = D-fructuronate [RHEA:13049]
  aldehydo-D-galacturonate = keto-D-tagaturonate [RHEA:27702]
Member: mannonate dehydratase (EC 4.2.1.8). Genes: uxuA (SAMN05878281_0588, A0A1M7IL14), uxuA (SAMN05878281_2893, A0A1M7N5R8)
  D-mannonate = 2-dehydro-3-deoxy-D-gluconate + H2O [RHEA:20097]
